MapMan bin: Carbohydrate metabolism > fermentation > acetic acid biosynthesis > alcohol dehydrogenase (ADH)
Species: Avicennia marina
Database: MapMan bin assignment (PLAZA 5.0)
Identifier: 3.11.1.2
Parent bin: Carbohydrate metabolism > fermentation > acetic acid biosynthesis

Genes assigned to this bin (5):
MSTRG.22384 MSTRG.22385 MSTRG.24187 MSTRG.24191 MSTRG.25334
